Glutathione biosynthesis in Pseudooceanicola sediminis

Class: Sulfur metabolism. Proteins placed by automatic annotation (unreviewed entries).

Sub-pathway: glutathione from L-cysteine and L-glutamate
Step 2 of 2: glutathione synthase (EC 6.3.2.3). Genes: gshB (DL237_04525, A0A399J3P5)
  gamma-L-glutamyl-L-cysteine + glycine + ATP = glutathione + ADP + phosphate + H(+) [RHEA:13557]
